Organism: Citrus clementina
Source: MapMan bin assignment (PLAZA 5.0)

Genes assigned to this bin (3):
- LOC18044739 (protein NEDD1)
- Ciclev10033785m.g
- Ciclev10030832m.g

MapMan bin: Cytoskeleton organisation > microtubular network > microtubule Tubulin heterodimer formation > gamma-Tubulin Ring Complex (gamma-TuRC) > regulatory component GCP-WD/NEDD1
Identifier: 20.1.2.1.7
Parent bin: Cytoskeleton organisation > microtubular network > microtubule Tubulin heterodimer formation > gamma-Tubulin Ring Complex (gamma-TuRC)
